A KEGG organism pathway
Organism: Sphaerospermopsis torques-reginae (Prokaryotes > Bacteria > Cyanobacteriota > Sphaerospermopsis)
Derived from the reference map by orthology, which does not show that the pathway is active here.
Only part of this genome's gene assignments is listed here.

Reactions
* L-Asparagine => L-Aspartate. L-Asparagine + H2O <=> L-Aspartate + Ammonia (R00485, EC 3.5.1.1). Catalysed by L-asparaginase: K2F26_13355; L-asparaginase / beta-aspartyl-peptidase: K2F26_05780.
* 3-Cyano-L-alanine => gamma-Glutamyl-beta-cyanoalanine. 3-Cyano-L-alanine + L-Glutamate <=> gamma-Glutamyl-beta-cyanoalanine + H2O (R03970, EC 2.3.2.2). Catalysed by gamma-glutamyltranspeptidase / glutathione hydrolase: ggt (K2F26_00100), K2F26_20785.
* 3-Aminopropiononitrile => gamma-Glutamyl-beta-aminopropiononitrile. 3-Aminopropiononitrile + L-Glutamate <=> gamma-Glutamyl-beta-aminopropiononitrile + H2O (R03971, EC 2.3.2.2). Catalysed by gamma-glutamyltranspeptidase / glutathione hydrolase: ggt, K2F26_20785.
* Glycine <=> L-Serine. 5,10-Methylenetetrahydrofolate + Glycine + H2O <=> Tetrahydrofolate + L-Serine (R00945, EC 2.1.2.1). Catalysed by glycine hydroxymethyltransferase: K2F26_13150.

The pathway described above: Cyanoamino acid metabolism - Sphaerospermopsis torques-reginae
KEGG pathway stoq00460
Class: Metabolism > Metabolism of other amino acids
